One subsystem of EMBL GEMs Aquimarina amphilecti DSM 25232, a genome-scale metabolic model of Aquimarina amphilecti DSM 25232: 21 reactions and 21 genes.
The model file names no subsystems; reactions are grouped by the subsystem or pathway that their identifiers have in BiGG, VMH, KEGG or MetaCyc, so a group may be only a fragment of its pathway.

reaction | equation | compartment | EC | gene rule | PMID
3-deoxy-D-arabino-heptulosonate 7-phosphate synthetase | D-Erythrose 4-phosphate + H2O + Phosphoenolpyruvate -> 2-Dehydro-3-deoxy-D-arabino-heptonate 7-phosphate + Phosphate | cytosol | 2.5.1.54 | WP_091407612.1 | -
3-dehydroquinate synthase | 2-Dehydro-3-deoxy-D-arabino-heptonate 7-phosphate -> 3-Dehydroquinate + Phosphate | cytosol | 4.2.3.4 | WP_091405885.1 or WP_091410781.1 | -
3-dehydroquinate dehydratase, irreversible | 3-Dehydroquinate -> 3-Dehydroshikimate + H2O | cytosol | 4.2.1.10 | WP_091404890.1 | -
Shikimate dehydrogenase | 3-Dehydroshikimate + H+ + Nicotinamide adenine dinucleotide phosphate - reduced <-> Nicotinamide adenine dinucleotide phosphate + Shikimate | cytosol | 1.1.1.282 | WP_091408472.1 | -
Shikimate kinase | ATP + Shikimate -> ADP + H+ + Shikimate 5-phosphate | cytosol | 2.7.1.71 | WP_091410781.1 | -
3-phosphoshikimate 1-carboxyvinyltransferase | Phosphoenolpyruvate + Shikimate 5-phosphate <-> 5-O-(1-Carboxyvinyl)-3-phosphoshikimate + Phosphate | cytosol | 2.5.1.19 | WP_091407599.1 | -
Chorismate synthase | 5-O-(1-Carboxyvinyl)-3-phosphoshikimate -> Chorismate + Phosphate | cytosol | 4.2.3.5 | WP_091404723.1 | -
Anthranilate synthase | Chorismate + L-Glutamine -> Anthranilate + L-Glutamate + H+ + Pyruvate | cytosol | 4.1.3.27 | WP_091410382.1 or WP_091410386.1 or (WP_091410384.1 and WP_091410386.1) | -
Anthranilate phosphoribosyltransferase | Anthranilate + 5-Phospho-alpha-D-ribose 1-diphosphate -> Diphosphate + N-(5-Phospho-D-ribosyl)anthranilate | cytosol | 2.4.2.18 | WP_091410382.1 or WP_091410386.1 | -
Phosphoribosylanthranilate isomerase (irreversible) | N-(5-Phospho-D-ribosyl)anthranilate -> 1-(2-Carboxyphenylamino)-1-deoxy-D-ribulose 5-phosphate | cytosol | 5.3.1.24 | WP_091410377.1 | -
Indole-3-glycerol-phosphate synthase | 1-(2-Carboxyphenylamino)-1-deoxy-D-ribulose 5-phosphate + H+ -> C'-(3-Indolyl)-glycerol 3-phosphate + CO2 + H2O | cytosol | 4.1.1.48 | WP_091410377.1 or WP_091410380.1 | -
Tryptophan synthase (indoleglycerol phosphate) | C'-(3-Indolyl)-glycerol 3-phosphate + L-Serine -> Glyceraldehyde 3-phosphate + H2O + L-Tryptophan | cytosol | 4.2.1.20 | WP_091410375.1 or (WP_091410375.1 and WP_091410962.1) | -
Tryptophan synthase (indoleglycerol phosphate) | C'-(3-Indolyl)-glycerol 3-phosphate -> Glyceraldehyde 3-phosphate + Indole | cytosol | 4.2.1.20 | WP_091410375.1 | -
Tryptophan synthase (indole) | Indole + L-Serine -> H2O + L-Tryptophan | cytosol | 4.2.1.20 | WP_091410962.1 | -
Phenylalanine transaminase | 2-Oxoglutarate + L-Phenylalanine <-> L-Glutamate + Phenylpyruvate | cytosol | 2.6.1.9 | WP_091404720.1 or WP_091405879.1 or WP_091407299.1 or WP_091407615.1 or WP_091411810.1 | -
Tyrosine transaminase | 2-Oxoglutarate + L-Tyrosine <-> 3-(4-Hydroxyphenyl)pyruvate + L-Glutamate | cytosol | 2.6.1.1, 2.6.1.5, 2.6.1.57 | WP_091404720.1 or WP_091405879.1 or WP_091407299.1 or WP_091407615.1 or WP_091411810.1 | -
Chorismate mutase | Chorismate -> Prephenate | cytosol | 5.4.99.5 | WP_091407612.1 or WP_091407616.1 | -
Prephenate dehydrogenase | Nicotinamide adenine dinucleotide + Prephenate -> 3-(4-Hydroxyphenyl)pyruvate + CO2 + Nicotinamide adenine dinucleotide - reduced | cytosol | 1.3.1.12 | WP_091407613.1 | -
Prephenate dehydratase | H+ + Prephenate -> CO2 + H2O + Phenylpyruvate | cytosol | 4.2.1.91 | WP_091407616.1 | -
Indole 3 pyruvate decarboxylase | H+ + Indolepyruvate <-> CO2 + Indole 3 acetaldehyde | cytosol | 4.1.1.74 | - | -
Indolepyruvate ferredoxin oxidoreductase | Coenzyme A + Indolepyruvate + Ferredoxin (oxidized form 4:2) <-> CO2 + H+ + Ferredoxin (reduced form 4:2) + S-2-(indol-3-yl)acetyl-CoA | cytosol | - | - | -

Subsystem: Tyrosine, Tryptophan, and Phenylalanine Metabolism